# Bostr.14419s0059 targets

Organism: Boechera stricta
Source: PlantRegMap
Method: promoter motif matches that lie in conserved elements or pass the FunTFBS conservation filter

Targets with a functional binding site (FunTFBS) (22):
Bostr.25993s0570, Bostr.28625s0169, Bostr.20055s0078, Bostr.7903s0024, Bostr.20129s0014, Bostr.20505s0008, Bostr.19424s0310, Bostr.13083s0062, Bostr.0556s0066, Bostr.29044s0005, Bostr.12659s0363, Bostr.3359s0183, Bostr.0697s0119, Bostr.0556s0067, Bostr.15774s0079, Bostr.14547s0006, Bostr.15774s0314, Bostr.14547s0005, Bostr.24513s0011, Bostr.13208s0023, Bostr.29827s0184, Bostr.5325s0109

Targets with a motif in a conserved element (30):
Bostr.0556s0018, Bostr.0568s0334, Bostr.0568s0547, Bostr.0697s0067, Bostr.10689s0131, Bostr.12659s0153, Bostr.20129s0140, Bostr.20129s0162, Bostr.2128s0060, Bostr.22252s0353, Bostr.24513s0073, Bostr.25219s0271, Bostr.25219s0504, Bostr.25993s0019, Bostr.26527s0300, Bostr.26675s0042, Bostr.27991s0184, Bostr.28794s0038, Bostr.2902s0165, Bostr.2902s0335, Bostr.29223s0122, Bostr.29246s0015, Bostr.30275s0035, Bostr.30275s0071, Bostr.6251s0063,
Bostr.6758s0079, Bostr.7128s0473, Bostr.7867s0759, Bostr.7903s0143, Bostr.7903s0144
